Organism: Natronoflexus pectinivorans. Proteins placed by automatic annotation (unreviewed entries).

Member: glucuronate isomerase (EC 5.3.1.12). Genes: uxaC (EV194_10967, A0A4R2GGW2)
  D-glucuronate = D-fructuronate [RHEA:13049]
  aldehydo-D-galacturonate = keto-D-tagaturonate [RHEA:27702]
Member: mannonate dehydratase (EC 4.2.1.8). Genes: uxuA (EV194_101383, A0A4V2RWY8)
  D-mannonate = 2-dehydro-3-deoxy-D-gluconate + H2O [RHEA:20097]

Pathway: pentose and glucuronate interconversion (carbohydrate metabolism) in Natronoflexus pectinivorans.
